Organism: Homo sapiens

Components:
1. TOMM40 (Mitochondrial import receptor subunit TOM40 homolog, UniProt O96008)
2. CYP2C8 (Cytochrome P450 2C8, UniProt P10632)
3. CYP2C9 (Cytochrome P450 2C9, UniProt P11712)
4. CYP2C18 (Cytochrome P450 2C18, UniProt P33260)
5. CYP2C19 (Cytochrome P450 2C19, UniProt P33261)

hu.MAP: huMAP3_09969.1
Evidence: machine learning method evidence used in automatic assertion (ECO:0008004)

Complex: Predicted complex CYP2C18-CYP2C19-CYP2C8-CYP2C9 and others
Complex Portal accession: CPX-20480